Organism: Corynebacterium canis. Proteins placed by automatic annotation (unreviewed entries).

Sub-pathway: L-leucine from 3-methyl-2-oxobutanoate
Step 1 of 4: 2-isopropylmalate synthase (EC 2.3.3.13). Genes: leuA (FRX94_08965, A0A5C5UDE4)
  3-methyl-2-oxobutanoate + acetyl-CoA + H2O = (2S)-2-isopropylmalate + CoA + H(+) [RHEA:21524]
Step 2 of 4: 3-isopropylmalate dehydratase (EC 4.2.1.33). Genes: leuD (FRX94_11900, A0A5C5TXJ6), leuC (FRX94_11895, A0A5C5TY15)
  (2R,3S)-3-isopropylmalate = (2S)-2-isopropylmalate [RHEA:32287]
Step 3 of 4: 3-isopropylmalate dehydrogenase (EC 1.1.1.85). Genes: leuB (FRX94_01665, A0A5C5UR14)
  (2R,3S)-3-isopropylmalate + NAD(+) = 4-methyl-2-oxopentanoate + CO2 + NADH [RHEA:32271]
Step 4 of 4: branched-chain-amino-acid transaminase (EC 2.6.1.42). Genes: FRX94_11630 (A0A5C5U2A0)
  L-valine + 2-oxoglutarate = 3-methyl-2-oxobutanoate + L-glutamate [RHEA:24813]
  L-isoleucine + 2-oxoglutarate = (S)-3-methyl-2-oxopentanoate + L-glutamate [RHEA:24801]
  L-leucine + 2-oxoglutarate = 4-methyl-2-oxopentanoate + L-glutamate [RHEA:18321]

Pathway: L-leucine biosynthesis (amino-acid biosynthesis) in Corynebacterium canis.
